Purine nucleoside salvage in Flavobacterium limicola

Class: Purine metabolism. Proteins placed by automatic annotation (unreviewed entries).

Other members. Genes: BC952_2843 (A0A495RSB1)
